Ectoine biosynthesis in Nonomuraea rubra

Class: Amine and polyamine biosynthesis. Proteins placed by automatic annotation (unreviewed entries).

Sub-pathway: L-ectoine from L-aspartate 4-semialdehyde
Step 3 of 3: ectoine synthase (EC 4.2.1.108). Genes: HD593_004577 (A0A7X0TZK5)
  (2S)-4-acetamido-2-aminobutanoate = L-ectoine + H2O [RHEA:17281]
